EMBL GEMs Bosea vaviloviae SD260: Glyoxylate and dicarboxylate metabolism
Organism: Bosea vaviloviae SD260
3 reactions and 7 genes.
The model file names no subsystems; reactions are grouped by the subsystem or pathway that their identifiers have in BiGG, VMH, KEGG or MetaCyc, so a group may be only a fragment of its pathway.

- Glycolate + O2 -> Glyoxylate + Hydrogen peroxide in the cytosol. Glycolate oxidase (EC 1.1.3.15), encoded by WP_054211648.1 or (WP_054207552.1 and WP_054207553.1 and WP_054207554.1).
- Glyoxylate + H2O + NAD+ -> 2 H+ + NADH + Oxalate in the cytosol. Glyoxylate oxidase, encoded by WP_054208633.1 or WP_054209615.1.
- Glycine + H2O + O2 -> Glyoxylate + Hydrogen peroxide + Ammonium in the cytosol. Glycine oxidase (EC 1.4.3.19, 1.4.3.3), encoded by WP_054211562.1.